Organism: Selenomonas ruminantium sub lactilytica TAM6421, genome GCF_000284095.1 (Negativicutes); 6 of 46 orthologous groups of one pathway present.

- Cas1, CRISPR-Cas system-associated integrase Cas1 (COG1518): SELR_RS04840 (WP_014424083.1, 329 aa)
- Cas3f, CRISPR-Cas type I-F system-associated endonuclease/helicase Cas3f, fused to Cas2 domain (COG5932): SELR_RS04845 (WP_014424084.1, 1092 aa)
- Cas5f, CRISPR-Cas system type I-F effector complex subunit Cas5f/Csy2,  RAMP superfamily (COG5933): SELR_RS04855 (WP_014424086.1, 310 aa)
- Cas6f, CRISPR-Cas system endoribonuclease Cas6f/Csy4, RAMP superfamily (COG5935): SELR_RS04865 (WP_014424088.1, 192 aa)
- Cas7f, CRISPR-Cas system type I-F effector complex subunit Cas7f/Csy3,  RAMP superfamily (COG5936): SELR_RS04860 (WP_014424087.1, 336 aa)
- Cas8f, CRISPR-Cas system type I-F effector complex large subunit Cas8f (COG5943): SELR_RS04850 (WP_014424085.1, 384 aa)
Not found in this genome: Cas3 (COG1203), Csm5 (COG1332), Cmr4 (COG1336), Csm3 (COG1337), Cas2 (COG1343), Cas10 (COG1353), Cmr1 (COG1367), Csm2 (COG1421), Cas4 (COG1468), Csx1 (COG1517), Csm4 (COG1567), Cas6 (COG1583), Cmr6 (COG1604), Cas5 (COG1688), Cmr3 (COG1769), Cas7 (COG1857), Cas3 (COG2254), Cmr5 (COG3337), Csa3 (COG3415), Cas9 (COG3513), Cas7 (COG3649), Csm6 (COG4006), Cas4 (COG4343), Cas6a (COG5551), Cas10d (COG5930), Cas12a (COG5931), Cas6e (COG5934), Cas8a4 (COG5937), Cas8b1 (COG5938), Cas8b2 (COG5939), Cas8b3 (COG5940), Cas8c (COG5941), Cas8e (COG5942), Cas8g1 (COG5944), Csb1gr7 (COG5945), Csb5gr5 (COG5946), Csc1gr5 (COG5947), Csc2gr7 (COG5948), Cse2gr11 (COG5949), Csx10gr5 (COG5950)

Pathway or system: CRISPR-Cas system.
